Nucleotide excision repair - Salvelinus sp. IW2-2015 (Arctic char)
KEGG pathway salp03420
Organism: Salvelinus sp. IW2-2015 (Arctic char) (Eukaryotes > Animals > Fishes > other Teleostei)
The steps and any description are KEGG's general ones. This genome's genes are matched to them by orthology.
Class: Genetic Information Processing > Replication and repair

Nucleotide excision repair (NER) is a mechanism to recognize and repair bulky DNA damage caused by compounds, environmental carcinogens, and exposure to UV-light. In humans hereditary defects in the NER pathway are linked to at least three diseases: xeroderma pigmentosum (XP), Cockayne syndrome (CS), and trichothiodystrophy (TTD). The repair of damaged DNA involves at least 30 polypeptides within two different sub-pathways of NER known as transcription-coupled repair (TCR-NER) and global genome repair (GGR-NER). TCR refers to the expedited repair of lesions located in the actively transcribed strand of genes by RNA polymerase II (RNAP II). In GGR-NER the first step of damage recognition involves XPC-hHR23B complex together with XPE complex (in prokaryotes, uvrAB complex). The following steps of GGR-NER and TCR-NER are similar.

## Genes
ercc2 (111949602): general transcription and DNA repair factor IIH helicase subunit XPD [K10844; EC 5.6.2.3]
111949639: general transcription and DNA repair factor IIH helicase subunit XPD [K10844; EC 5.6.2.3]
111949842: DNA-directed RNA polymerase II subunit RPB4 [K03012]
rfc2 (111950408): replication factor C subunit 2 [K10755]
pold3 (111950751): DNA polymerase delta subunit 3 isoform X1 [K03504]
ercc6 (111951672): LOW QUALITY PROTEIN: DNA excision repair protein ERCC-6-like [K10841]
111952111: DNA polymerase epsilon subunit 4 [K03506; EC 2.7.7.7]
111952469: UV excision repair protein RAD23 homolog B-like [K10839]
polr2c (111952882): DNA-directed RNA polymerase II subunit RPB3 isoform X1 [K03011]
polr2eb (111952958): DNA-directed RNA polymerases I, II, and III subunit RPABC1 isoform X1 [K03013]
111955018: DNA-directed RNA polymerase II subunit RPB1 [K03006; EC 2.7.7.6]
111955161: replication protein A 14 kDa subunit [K10740]
111955910: replication protein A 32 kDa subunit-A isoform X1 [K10739]
rpa3 (111955938): replication protein A 14 kDa subunit [K10740]
111956378: DNA-directed RNA polymerases I, II, and III subunit RPABC1 isoform X1 [K03013]
polr2h (111957308): DNA-directed RNA polymerases I, II, and III subunit RPABC3 [K03016]
111957517: proliferating cell nuclear antigen [K04802]
rfc5 (111957520): replication factor C subunit 5 [K10756]
pole (111957852): DNA polymerase epsilon catalytic subunit A [K02324; EC 2.7.7.7]
ccnh (111958019): cyclin-H isoform X1 [K06634]
pold2 (111958053): DNA polymerase delta subunit 2 [K02328]
ercc8 (111958087): DNA excision repair protein ERCC-8 isoform X1 [K10570]
111958293: DNA repair protein complementing XP-A cells homolog [K10847]
111958671: replication protein A 70 kDa DNA-binding subunit [K07466]
rpa2 (111958742): replication protein A 32 kDa subunit [K10739]
111960406: LOW QUALITY PROTEIN: DNA-directed RNA polymerase II subunit RPB1-like [K03006; EC 2.7.7.6]
polr2i (111960678): DNA-directed RNA polymerase II subunit RPB9 [K03017]
rad23b (111961245): UV excision repair protein RAD23 homolog B [K10839]
111962299: DNA-directed RNA polymerase II subunit RPB3 [K03011]
mnat1 (111963338): CDK-activating kinase assembly factor MAT1 isoform X1 [K10842]
111965214: replication protein A 32 kDa subunit [K10739]
111965561: RING-box protein 1-like [K03868; EC 2.3.2.32]
111965769: DNA-directed RNA polymerase II subunit RPB2 [K03010; EC 2.7.7.6]
111965865: cullin-4B isoform X1 [K10609]
111966041: DNA-directed RNA polymerase II subunit RPB7 [K03015]
xpc (111966281): DNA repair protein complementing XP-C cells [K10838]
uvssa (111967316): UV-stimulated scaffold protein A [K23720]
polr2b (111967520): DNA-directed RNA polymerase II subunit RPB2 [K03010; EC 2.7.7.6]
111967554: centrin-2 [K10840]
cul4b (111967617): cullin-4B isoform X1 [K10609]
ercc4 (111967912): DNA repair endonuclease XPF [K10848; EC 3.1.-.-]
111968663: CDK-activating kinase assembly factor MAT1-like isoform X1 [K10842]
pole2 (111968945): DNA polymerase epsilon subunit 2 [K02325; EC 2.7.7.7]
111969195: DNA damage-binding protein 1 [K10610]
111969389: DNA-directed RNA polymerase II subunit GRINL1A [K21987]
111969482: DNA-directed RNA polymerases I, II, and III subunit RPABC5 [K03007]
111971590: LOW QUALITY PROTEIN: DNA repair protein complementing XP-A cells homolog [K10847]
111972217: LOW QUALITY PROTEIN: replication factor C subunit 4-like [K10755]
gtf2h5 (111972614): general transcription factor IIH subunit 5 [K10845]
111973712: cyclin-H-like [K06634]
111974035: DNA damage-binding protein 1 [K10610]
111974502: proliferating cell nuclear antigen [K04802]
111974735: cyclin-dependent kinase 7 [K02202; EC 2.7.11.22, 2.7.11.23]
polr2m (111974916): DNA-directed RNA polymerase II subunit GRINL1A [K21987]
gtf2h3 (111974934): general transcription factor IIH subunit 3 [K03143]
111975092: LOW QUALITY PROTEIN: DNA ligase 1-like [K10747; EC 6.5.1.1, 6.5.1.6, 6.5.1.7]
111975318: UV excision repair protein RAD23 homolog B [K10839]
111975599: replication factor C subunit 4 isoform X1 [K10755]
111976114: DNA polymerase epsilon subunit 4 [K03506; EC 2.7.7.7]
111980860: UV excision repair protein RAD23 homolog B isoform X1 [K10839]
111980871: UV excision repair protein RAD23 homolog A isoform X1 [K10839]
111981640: DNA-directed RNA polymerases I, II, and III subunit RPABC2 [K03014]
111981688: DNA-directed RNA polymerases I, II, and III subunit RPABC2 [K03014]
111981970: RING-box protein 1 [K03868; EC 2.3.2.32]
polr2j (111982040): DNA-directed RNA polymerase II subunit RPB11-a [K03008]
111982657: replication protein A 70 kDa DNA-binding subunit [K07466]
112068282: LOW QUALITY PROTEIN: DNA repair protein complementing XP-A cells homolog [K10847]
polr2g (112068516): DNA-directed RNA polymerase II subunit RPB7 [K03015]
gtf2h2 (112068933): general transcription factor IIH subunit 2-like protein [K03142]
112070923: LOW QUALITY PROTEIN: UV excision repair protein RAD23 homolog A-like [K10839]
gtf2h4 (112071921): general transcription factor IIH subunit 4 [K03144]
112072680: DNA-directed RNA polymerase II subunit RPB4 [K03012]
112072990: RING-box protein 1 [K03868; EC 2.3.2.32]
polr2k (112073746): DNA-directed RNA polymerases I, II, and III subunit RPABC4 [K03009]
112073761: DNA-directed RNA polymerases I, II, and III subunit RPABC5-like [K03007]
ercc1 (112074083): DNA excision repair protein ERCC-1 [K10849]
gtf2h1 (112074572): general transcription factor IIH subunit 1 isoform X1 [K03141]
pold1 (112074650): DNA polymerase delta catalytic subunit-like [K02327; EC 2.7.7.7]
ddb2 (112077473): DNA damage-binding protein 2 [K10140]
pole3 (112080629): DNA polymerase epsilon subunit 3 [K02326; EC 2.7.7.7]
pold4 (112080848): DNA polymerase delta subunit 4 [K03505]

## Related pathways
RNA polymerase; Ubiquitin mediated proteolysis
